MapMan bin: Coenzyme metabolism > chlorophyll metabolism > chlorophyll catabolism > chlorophyll dephytylase (CLD)
Species: Durio zibethinus
Database: MapMan bin assignment (PLAZA 5.0)
Identifier: 7.13.2.2
Parent bin: Coenzyme metabolism > chlorophyll metabolism > chlorophyll catabolism

Genes assigned to this bin (1):
- Duzib052G0187
